Organism: Saccharum spontaneum
Source: MapMan bin assignment (PLAZA 5.0)

Genes assigned to this bin (3):
- Sspon.01G0013380-3D
- Sspon.01G0013380-1A
- Sspon.01G0013380-2C

MapMan bin: Chromatin organisation > post-translational histone modification > histone lysine methylation > AOD group histone demethylase activities > lysine-specific demethylase (LDL3)
Identifier: 12.3.3.7.2
Parent bin: Chromatin organisation > post-translational histone modification > histone lysine methylation > AOD group histone demethylase activities
